N-acetylneuraminate degradation in Pan paniscus

Class: Amino-sugar metabolism. Proteins placed by automatic annotation (unreviewed entries).

Sub-pathway: D-fructose 6-phosphate from N-acetylneuraminate
Step 4 of 5: N-acetylglucosamine-6-phosphate deacetylase (EC 3.5.1.25). Genes: ENSPPAG00000033806.1 (A0A2R9AV22)
  N-acetyl-D-glucosamine 6-phosphate + H2O = D-glucosamine 6-phosphate + acetate [RHEA:22936]

Not placed at a step:
Member: N-acylglucosamine 2-epimerase (EC 5.1.3.8). Genes: ENSPPAG00000035978.1 (A0A2R9B7Y8)
  an N-acyl-D-glucosamine = an N-acyl-D-mannosamine [RHEA:19033]
